L-valine degradation in Nicotiana attenuata

Class: Amino-acid degradation. Proteins placed by automatic annotation (unreviewed entries).

Member: 3-hydroxyisobutyrate dehydrogenase (EC 1.1.1.31). Genes: A4A49_27375 (A0A1J6INV1)
  3-hydroxy-2-methylpropanoate + NAD(+) = 2-methyl-3-oxopropanoate + NADH + H(+) [RHEA:17681]
